MapMan bin: Photosynthesis > photophosphorylation > chlororespiration > NADH dehydrogenase-like (NDH) complex > subcomplex A
Species: Phyllostachys edulis
Database: MapMan bin assignment (PLAZA 5.0)
Identifier: 1.1.8.1.2
Parent bin: Photosynthesis > photophosphorylation > chlororespiration > NADH dehydrogenase-like (NDH) complex
Child terms with annotated genes: Photosynthesis > photophosphorylation > chlororespiration > NADH dehydrogenase-like (NDH) complex > subcomplex A > component NdhL (1); Photosynthesis > photophosphorylation > chlororespiration > NADH dehydrogenase-like (NDH) complex > subcomplex A > component NdhM (2); Photosynthesis > photophosphorylation > chlororespiration > NADH dehydrogenase-like (NDH) complex > subcomplex A > component NdhN (1); Photosynthesis > photophosphorylation > chlororespiration > NADH dehydrogenase-like (NDH) complex > subcomplex A > component NdhO (1)

Photosynthesis > photophosphorylation > chlororespiration > NADH dehydrogenase-like (NDH) complex > subcomplex A > component NdhL (1):
PH02Gene06756

Photosynthesis > photophosphorylation > chlororespiration > NADH dehydrogenase-like (NDH) complex > subcomplex A > component NdhM (2):
- PH02Gene02038
- PH02Gene40948

Photosynthesis > photophosphorylation > chlororespiration > NADH dehydrogenase-like (NDH) complex > subcomplex A > component NdhN (1):
- PH02Gene07876

Photosynthesis > photophosphorylation > chlororespiration > NADH dehydrogenase-like (NDH) complex > subcomplex A > component NdhO (1):
PH02Gene06830
